One subsystem of EMBL GEMs Allofrancisella guangzhouensis 08HL01032, a genome-scale metabolic model of Allofrancisella guangzhouensis 08HL01032: 7 reactions and 8 genes.
The model file names no subsystems; reactions are grouped by the subsystem or pathway that their identifiers have in BiGG, VMH, KEGG or MetaCyc, so a group may be only a fragment of its pathway.

reaction | equation | compartment | EC | gene rule | PMID
Alanine racemase | L-Alanine <=> D-Alanine | cytosol | 5.1.1.1 | WP_039124389.1 | -
L-alanine transaminase | 2-Oxoglutarate + L-Alanine <=> L-Glutamate + Pyruvate | cytosol | 2.6.1.2 | WP_039124080.1 or WP_039125158.1 | -
Aspartate transaminase | 2-Oxoglutarate + L-Aspartate <=> L-Glutamate + Oxaloacetate | cytosol | 2.6.1.1 | WP_039123958.1 or WP_039124080.1 or WP_039124927.1 or WP_039125158.1 | -
Aspartate semialdehyde dehydrogenase  irreversible | 4-Phospho-L-aspartate + H+ + NADPH => L-Aspartate 4-semialdehyde + NADP+ + Phosphate | cytosol | 1.2.1.11 | WP_039123877.1 | -
L-asparaginase | L-Asparagine + H2O => L-Aspartate + Ammonium | periplasm | 3.5.1.38 | WP_039124225.1 | -
L-asparaginase | L-Asparagine + H2O => L-Aspartate + Ammonium | cytosol | 3.5.1.38 | WP_039124225.1 or WP_039124291.1 | -
Asparagine synthase (glutamine-hydrolysing) | L-Aspartate + ATP + L-Glutamine + H2O => AMP + L-Asparagine + L-Glutamate + H+ + Diphosphate | cytosol | 6.3.5.4 | - | -

Genes: WP_039124389.1, WP_039124080.1, WP_039125158.1, WP_039123877.1, WP_039124225.1, WP_039124291.1, WP_039123958.1, WP_039124927.1

Subsystem: Alanine and Aspartate Metabolism